One subsystem of AGORA2 Blautia wexlerae ERR1022296, a genome-scale metabolic model of Blautia wexlerae ERR1022296, version 2.01: 3 reactions and 1 gene.

1. Aminobutyraldehyde Dehydrogenase, EC 1.2.1.-, 1.2.1.19, 1.2.1.3
   4-Aminobutanal + Water + Nicotinamide adenine dinucleotide -> 4-Aminobutanoate + 2 proton + Nicotinamide adenine dinucleotide - reduced  (cytosol)
   Genes: ERR1022296.contigs.RAST.CDS.3395
   Rhea 19108; KEGG R02549; MetaNetX MNXR95191

2. 4-Aminobutyraldehyde:nad[c]+ oxidoreductase, EC 1.2.1.3
   4-Aminobutanal + Water + Nicotinamide adenine dinucleotide phosphate <-> 4-Aminobutanoate + 2 proton + Nicotinamide adenine dinucleotide phosphate - reduced  (cytosol)
   Genes: ERR1022296.contigs.RAST.CDS.3395
   MetaNetX MNXR14923

3. Beta-Aminopropion Aldehyde:NAD+ Oxidoreductase
   beta-Aminopropion aldehyde + Water + Nicotinamide adenine dinucleotide -> beta-alanine + 2 proton + Nicotinamide adenine dinucleotide - reduced  (cytosol)
   Genes: ERR1022296.contigs.RAST.CDS.3395
   MetaNetX MNXR95891

Subsystem: Beta-alanine metabolism